A KEGG organism pathway
Organism: Mycolicibacterium goodii (Prokaryotes > Bacteria > Actinomycetota > Mycolicibacterium)
Derived from the reference map by orthology, which does not show that the pathway is active here.

## Reactions
* Cholesterol => Cholest-4-en-3-one. Cholesterol + Oxygen <=> Cholest-4-en-3-one + Hydrogen peroxide (R01459, EC 1.1.3.6). Catalysed by cholesterol oxidase: AFA91_30925.
* Cholest-4-en-3-one => Delta4-Dafachronic acid. Cholest-4-en-3-one + 6 Reduced ferredoxin + 6 H+ + 3 Oxygen <=> Delta4-Dafachronic acid + 6 Oxidized ferredoxin + 4 H2O (R11357, EC 1.14.15.29). Catalysed by cholest-4-en-3-one 26-monooxygenase: AFA91_10815, AFA91_11455, AFA91_22195.
* Androstenedione => Androsta-1,4-diene-3,17-dione. Androstenedione + Acceptor <=> Androsta-1,4-diene-3,17-dione + Reduced acceptor (R09884, EC 1.3.99.4). Catalysed by 3-oxosteroid 1-dehydrogenase: AFA91_11065, AFA91_16195.
* Androsta-1,4-diene-3,17-dione => 9alpha-Hydroxyandrosta-1,4-diene-3,17-dione. Androsta-1,4-diene-3,17-dione + 2 Reduced ferredoxin + 2 H+ + Oxygen <=> 9alpha-Hydroxyandrosta-1,4-diene-3,17-dione + 2 Oxidized ferredoxin + H2O (R09860, EC 1.14.15.30). Catalysed by 3-ketosteroid 9alpha-monooxygenase subunit A: AFA91_11130; 3-ketosteroid 9alpha-monooxygenase subunit B: AFA91_10575.
* 3-Hydroxy-9,10-secoandrosta-1,3,5(10)-triene-9,17-dione => 3,4-Dihydroxy-9,10-secoandrosta-1,3,5(10)-triene-9,17-dione. 3-Hydroxy-9,10-secoandrosta-1,3,5(10)-triene-9,17-dione + Reduced FMN + Oxygen <=> 3,4-Dihydroxy-9,10-secoandrosta-1,3,5(10)-triene-9,17-dione + FMN + H2O (R09819, EC 1.14.14.12). Catalysed by 3-hydroxy-9,10-secoandrosta-1,3,5(10)-triene-9,17-dione monooxygenase: AFA91_10580, AFA91_20495; 3-hydroxy-9,10-secoandrosta-1,3,5(10)-triene-9,17-dione monooxygenase reductase component: AFA91_09650, AFA91_10595, AFA91_18380.
* 3,4-Dihydroxy-9,10-secoandrosta-1,3,5(10)-triene-9,17-dione => 3-Hydroxy-5,9,17-trioxo-4,5:9,10-disecoandrosta-1(10),2-dien-4-oate. 3,4-Dihydroxy-9,10-secoandrosta-1,3,5(10)-triene-9,17-dione + Oxygen <=> 3-Hydroxy-5,9,17-trioxo-4,5:9,10-disecoandrosta-1(10),2-dien-4-oate (R04597, EC 1.13.11.25). Catalysed by 3,4-dihydroxy-9,10-secoandrosta-1,3,5(10)-triene-9,17-dione 4,5-dioxygenase: AFA91_10590.
* 3-Hydroxy-5,9,17-trioxo-4,5:9,10-disecoandrosta-1(10),2-dien-4-oate => 3-[(3aS,4S,7aS)-7a-Methyl-1,5-dioxo-octahydro-1H-inden-4-yl]propanoate. 3-Hydroxy-5,9,17-trioxo-4,5:9,10-disecoandrosta-1(10),2-dien-4-oate + H2O <=> 3-[(3aS,4S,7aS)-7a-Methyl-1,5-dioxo-octahydro-1H-inden-4-yl]propanoate + (2Z,4Z)-2-Hydroxyhexa-2,4-dienoate (R09883, EC 3.7.1.17). Catalysed by 4,5:9,10-diseco-3-hydroxy-5,9,17-trioxoandrosta-1(10),2-diene-4-oate hydrolase: AFA91_10585.
* 3-[(3aS,4S,7aS)-7a-Methyl-1,5-dioxo-octahydro-1H-inden-4-yl]propanoate => 3-[(3aS,4S,7aS)-7a-Methyl-1,5-dioxo-octahydro-1H-inden-4-yl]propanoyl-CoA. ATP + 3-[(3aS,4S,7aS)-7a-Methyl-1,5-dioxo-octahydro-1H-inden-4-yl]propanoate + CoA <=> AMP + Diphosphate + 3-[(3aS,4S,7aS)-7a-Methyl-1,5-dioxo-octahydro-1H-inden-4-yl]propanoyl-CoA (R10769, EC 6.2.1.41). Catalysed by HIP---CoA ligase: AFA91_10715, AFA91_16715.
* 3-[(3aS,4S,7aS)-7a-Methyl-1,5-dioxo-octahydro-1H-inden-4-yl]propanoyl-CoA <=> 3-[(3aS,4S,5R,7aS)-5-Hydroxy-7a-methyl-1-oxooctahydro-1H-inden-4-yl]propanoyl-CoA (R13475, EC 1.1.-.-). Catalysed by hydroxylacyl dehydrogenase: AFA91_10725.
* 3-[(3aS,4S,5R,7aS)-5-Hydroxy-7a-methyl-1-oxooctahydro-1H-inden-4-yl]propanoyl-CoA => (2E)-3-[(3aS,4S,5R,7aS)-5-Hydroxy-7a-methyl-1-oxooctahydro-1H-inden-4-yl]prop-2-enoyl-CoA. 3-[(3aS,4S,5R,7aS)-5-Hydroxy-7a-methyl-1-oxooctahydro-1H-inden-4-yl]propanoyl-CoA + Acceptor <=> (2E)-3-[(3aS,4S,5R,7aS)-5-Hydroxy-7a-methyl-1-oxooctahydro-1H-inden-4-yl]prop-2-enoyl-CoA + Reduced acceptor (R13476, EC 1.3.99.-). Catalysed by 5OH-HIP-CoA dehydrogenase: AFA91_10700; 5OH-HIP-CoA dehydrogenase: AFA91_10720.
* (2E)-3-[(3aS,4S,5R,7aS)-5-Hydroxy-7a-methyl-1-oxooctahydro-1H-inden-4-yl]prop-2-enoyl-CoA => 3-[(3aS,4S,5R,7aS)-5-Hydroxy-7a-methyl-1-oxooctahydro-1H-inden-4-yl]-3-hydroxypropanoyl-CoA. (2E)-3-[(3aS,4S,5R,7aS)-5-Hydroxy-7a-methyl-1-oxooctahydro-1H-inden-4-yl]prop-2-enoyl-CoA + H2O <=> 3-[(3aS,4S,5R,7aS)-5-Hydroxy-7a-methyl-1-oxooctahydro-1H-inden-4-yl]-3-hydroxypropanoyl-CoA (R13477, EC 4.2.1.-). Catalysed by enoyl-CoA hydratase: AFA91_28260.
* 3-[(3aS,4S,5R,7aS)-5-Hydroxy-7a-methyl-1-oxooctahydro-1H-inden-4-yl]-3-hydroxypropanoyl-CoA <=> 3-[(3aS,4S,5R,7aS)-5-Hydroxy-7a-methyl-1-oxooctahydro-1H-inden-4-yl]-3-oxopropanoyl-CoA (R13478). Catalysed by 3-hydroxyl acyl-CoA dehydrogenase: AFA91_10795.
* 3-[(3aS,4S,5R,7aS)-5-Hydroxy-7a-methyl-1-oxooctahydro-1H-inden-4-yl]-3-oxopropanoyl-CoA => Acetyl-CoA + (3aS,4S,5R,7aS)-5-Hydroxy-7a-methyl-1-oxooctahydro-1H-indene-4-carboxyl-CoA. 3-[(3aS,4S,5R,7aS)-5-Hydroxy-7a-methyl-1-oxooctahydro-1H-inden-4-yl]-3-oxopropanoyl-CoA + CoA <=> (3aS,4S,5R,7aS)-5-Hydroxy-7a-methyl-1-oxooctahydro-1H-indene-4-carboxyl-CoA + Acetyl-CoA (R13479, EC 2.3.1.16). Catalysed by acetyl-CoA acyltransferase: AFA91_10755, AFA91_10810, AFA91_14625, AFA91_16445, AFA91_23135, AFA91_24820.
* (3aS,4S,5R,7aS)-5-Hydroxy-7a-methyl-1-oxooctahydro-1H-indene-4-carboxyl-CoA <=> (7aS)-7a-Methyl-1,5-dioxo-2,3,5,6,7,7a-hexahydro-1H-indene-4-carboxyl-CoA (R13480). Catalysed by hydroxylacyl dehydrogenase: AFA91_10725; acyl-CoA dehydrogenase: AFA91_10770.
* (7aS)-7a-Methyl-1,5-dioxo-2,3,5,6,7,7a-hexahydro-1H-indene-4-carboxyl-CoA => (3R)-2-(2-carboxyethyl)-3-methyl-6-oxocyclohex-1-ene-1-carboxyl-CoA. (7aS)-7a-Methyl-1,5-dioxo-2,3,5,6,7,7a-hexahydro-1H-indene-4-carboxyl-CoA + H2O <=> (3R)-2-(2-carboxyethyl)-3-methyl-6-oxocyclohex-1-ene-1-carboxyl-CoA (R13481, EC 4.1.-.-). Catalysed by HIEC-CoA hydrolase: AFA91_10785.
* (3R)-2-(2-carboxyethyl)-3-methyl-6-oxocyclohex-1-ene-1-carboxyl-CoA => 9-Carboxy-6-methyl-3,7-dioxononanoyl-CoA. (3R)-2-(2-carboxyethyl)-3-methyl-6-oxocyclohex-1-ene-1-carboxyl-CoA + H2O <=> 9-Carboxy-6-methyl-3,7-dioxononanoyl-CoA (R13482, EC 4.1.-.-). Catalysed by COCHEA-CoA hydrolase alpha subunit: AFA91_10780; COCHEA-CoA hydrolase beta subunit: AFA91_10775.
* 9-Carboxy-6-methyl-3,7-dioxononanoyl-CoA => Acetyl-CoA + 7-Carboxy-4-methyl-5-oxoheptanoyl-CoA. 9-Carboxy-6-methyl-3,7-dioxononanoyl-CoA + CoA <=> 7-Carboxy-4-methyl-5-oxoheptanoyl-CoA + Acetyl-CoA (R13483, EC 2.3.1.16). Catalysed by acetyl-CoA acyltransferase: AFA91_10755, AFA91_10810, AFA91_14625, AFA91_16445, AFA91_23135, AFA91_24820.
* 7-Carboxy-4-methyl-5-oxoheptanoyl-CoA => (2E)-7-Carboxy-4-methyl-5-oxohept-2-enoyl-CoA. 7-Carboxy-4-methyl-5-oxoheptanoyl-CoA + Acceptor <=> (2E)-7-Carboxy-4-methyl-5-oxohept-2-enoyl-CoA + Reduced acceptor (R13484, EC 1.3.99.-). Catalysed by acyl-CoA dehydrogenase: AFA91_10710; acyl-CoA dehydrogenase: AFA91_10705.
* (2E)-7-Carboxy-4-methyl-5-oxohept-2-enoyl-CoA => 7-Carboxy-3-hydroxy-4-methyl-5-oxoheptanoyl-CoA. (2E)-7-Carboxy-4-methyl-5-oxohept-2-enoyl-CoA + H2O <=> 7-Carboxy-3-hydroxy-4-methyl-5-oxoheptanoyl-CoA (R13485, EC 4.2.1.-). Catalysed by enoyl-CoA hydratase: AFA91_11305, AFA91_16380.
* Delta4-Dafachronic acid => (25S)-3-Oxocholest-4-en-26-oyl-CoA. ATP + Delta4-Dafachronic acid + CoA <=> AMP + Diphosphate + (25S)-3-Oxocholest-4-en-26-oyl-CoA (R10770, EC 6.2.1.42). Catalysed by 3-oxocholest-4-en-26-oate---CoA ligase: AFA91_11180, AFA91_21470.
* (25S)-3-Oxocholest-4-en-26-oyl-CoA => 3-Oxocholest-4,24-dien-26-oyl-CoA. (25S)-3-Oxocholest-4-en-26-oyl-CoA + Acceptor <=> 3-Oxocholest-4,24-dien-26-oyl-CoA + Reduced acceptor (R13463, EC 1.3.99.-). Catalysed by 3-oxocholest-4-en-26-oyl-CoA dehydrogenase alpha subunit: AFA91_11220; 3-oxocholest-4-en-26-oyl-CoA dehydrogenase beta subunit: AFA91_11215.
* Cholest-4-en-3-one => (25R)-3-Oxocholest-4-en-26-oate. Cholest-4-en-3-one + 6 Reduced [2Fe-2S] ferredoxin + 3 Oxygen <=> (25R)-3-Oxocholest-4-en-26-oate + 6 Oxidized [2Fe-2S] ferredoxin + 4 H2O (R11361, EC 1.14.15.28). Catalysed by cholest-4-en-3-one 26-monooxygenase: AFA91_11165.
* (25R)-3-Oxocholest-4-en-26-oate => (25R)-3-Oxocholest-4-en-26-oyl-CoA. (25R)-3-Oxocholest-4-en-26-oate + ATP + CoA <=> (25R)-3-Oxocholest-4-en-26-oyl-CoA + AMP + Diphosphate (R13461, EC 6.2.1.42). Catalysed by 3-oxocholest-4-en-26-oate---CoA ligase: AFA91_11180, AFA91_21470.
* (25R)-3-Oxocholest-4-en-26-oyl-CoA <=> (25S)-3-Oxocholest-4-en-26-oyl-CoA (R13462, EC 5.1.99.4). Catalysed by alpha-methylacyl-CoA racemase: AFA91_09890, AFA91_11980, AFA91_14690.
* Cholesterol => Cholest-4-en-3-one. Cholesterol + NAD+ <=> Cholest-4-en-3-one + NADH + H+ (R09920, EC 1.1.1.145, 5.3.3.1). Catalysed by 3beta-hydroxy-Delta5-steroid dehydrogenase / steroid Delta-isomerase: AFA91_14490.
* 5-Androstene-3,17-dione <=> Androstenedione (R09955, EC 5.3.3.1). Catalysed by steroid Delta-isomerase: AFA91_11385, AFA91_14335.
* 3,24-Dioxocholest-4-en-26-oyl-CoA => Propanoyl-CoA + 3-Oxochol-4-en-24-oyl-CoA. 3,24-Dioxocholest-4-en-26-oyl-CoA + CoA <=> 3-Oxochol-4-en-24-oyl-CoA + Propanoyl-CoA (R13467, EC 2.3.1.16). Catalysed by acetyl-CoA acyltransferase: AFA91_10755, AFA91_10810, AFA91_14625, AFA91_16445, AFA91_23135, AFA91_24820.
* 3-Oxochol-4-en-24-oyl-CoA => 3-Oxochol-4,22-dien-24-oyl-CoA. 3-Oxochol-4-en-24-oyl-CoA + Acceptor <=> 3-Oxochol-4,22-dien-24-oyl-CoA + Reduced acceptor (R13468, EC 1.3.99.-). Catalysed by 3-oxochol-4-en-24-oyl-CoA dehydrogenase: AFA91_10565.
* 3-Oxochol-4,22-dien-24-oyl-CoA => (22S)-Hydroxy-3-oxochol-4-en-24-oyl-CoA. 3-Oxochol-4,22-dien-24-oyl-CoA + H2O <=> (22S)-Hydroxy-3-oxochol-4-en-24-oyl-CoA (R13469). Catalysed by 3-oxochol-4,22-dien-24-oyl-CoA hydratase (S-form): AFA91_11060.
* (22S)-Hydroxy-3-oxochol-4-en-24-oyl-CoA => 3,22-Dioxochol-4-en-24-oyl-CoA. (22S)-Hydroxy-3-oxochol-4-en-24-oyl-CoA + NAD+ <=> 3,22-Dioxochol-4-en-24-oyl-CoA + NADH + H+ (R13470, EC 1.1.1.-). Catalysed by (22S)-hydroxy-3-oxochol-4-en-24-oyl-CoA dehydrogenase: fabG (AFA91_11230).
* 3,22-Dioxochol-4-en-24-oyl-CoA => Acetyl-CoA + 3-Oxopregnene-20-carboxyl-CoA. 3,22-Dioxochol-4-en-24-oyl-CoA + CoA <=> 3-Oxopregnene-20-carboxyl-CoA + Acetyl-CoA (R13471, EC 2.3.1.16). Catalysed by acetyl-CoA acyltransferase: AFA91_10755, AFA91_10810, AFA91_14625, AFA91_16445, AFA91_23135, AFA91_24820.
* 3-Oxopregnene-20-carboxyl-CoA => 3-Oxo-4,17-pregnadiene-20-carboxyl-CoA. 3-Oxopregnene-20-carboxyl-CoA + Acceptor <=> 3-Oxo-4,17-pregnadiene-20-carboxyl-CoA + Reduced acceptor (R13472). Catalysed by 3-oxo-4-pregnene-20-carboxyl-CoA dehydrogenase alpha subunit: AFA91_10820; 3-oxo-4-pregnene-20-carboxyl-CoA dehydrogenase beta subunit: AFA91_10825.
* 3-Oxo-4,17-pregnadiene-20-carboxyl-CoA => 17-Hydroxy-3-oxo-4-pregnene-20-carboxyl-CoA. 3-Oxo-4,17-pregnadiene-20-carboxyl-CoA + H2O <=> 17-Hydroxy-3-oxo-4-pregnene-20-carboxyl-CoA (R13473, EC 4.2.1.-). Catalysed by 3-oxo-4,17-pregnadiene-20-carboxyl-CoA hydratase alpha subunit: AFA91_10830; 3-oxo-4,17-pregnadiene-20-carboxyl-CoA hydratase beta subunit: AFA91_10835.
* 17-Hydroxy-3-oxo-4-pregnene-20-carboxyl-CoA => Propanoyl-CoA + Androstenedione. 17-Hydroxy-3-oxo-4-pregnene-20-carboxyl-CoA <=> Androstenedione + Propanoyl-CoA (R13474, EC 4.1.3.-). Catalysed by 17-hydroxy-3-oxo-4-pregnene-20-carboxyl-CoA lyase: AFA91_10840.

Name of this pathway: Steroid degradation - Mycolicibacterium goodii
KEGG pathway mgo00984
Class: Metabolism > Xenobiotics biodegradation and metabolism
